A KEGG organism pathway
Organism: Thermoleptolyngbya oregonensis (Prokaryotes > Bacteria > Cyanobacteriota > Thermoleptolyngbya)
Derived from the reference map by orthology, which does not show that the pathway is active here.

Reactions
L-Tyrosine <=> 3-(4-Hydroxyphenyl)pyruvate. L-Tyrosine + 2-Oxoglutarate <=> 3-(4-Hydroxyphenyl)pyruvate + L-Glutamate (R00734, EC 2.6.1.1, 2.6.1.9). Catalysed by aspartate aminotransferase: HNI00_01705; histidinol-phosphate aminotransferase: HNI00_15305.
3-(4-Hydroxyphenyl)pyruvate => Homogentisate. 3-(4-Hydroxyphenyl)pyruvate + Oxygen <=> Homogentisate + CO2 (R02521, EC 1.13.11.27). Catalysed by 4-hydroxyphenylpyruvate dioxygenase: hppD (HNI00_14265).
Tyramine => 4-Hydroxyphenylacetaldehyde. Tyramine + H2O + Oxygen <=> 4-Hydroxyphenylacetaldehyde + Ammonia + Hydrogen peroxide (R02382, EC 1.4.3.21, 1.4.3.4). Catalysed by monoamine oxidase: HNI00_10005; primary-amine oxidase: HNI00_06570.
3-(4-Hydroxyphenyl)pyruvate <=> 2-Hydroxy-3-(4-hydroxyphenyl)propenoate (R03342, EC 5.3.2.1). Catalysed by phenylpyruvate tautomerase: HNI00_04285.
Succinate semialdehyde => Succinate. Succinate semialdehyde + NAD+ + H2O <=> Succinate + NADH + H+ (R00713, EC 1.2.1.16). Catalysed by succinate-semialdehyde dehydrogenase / glutarate-semialdehyde dehydrogenase: HNI00_07840.
Succinate semialdehyde => Succinate. Succinate semialdehyde + NADP+ + H2O <=> Succinate + NADPH + H+ (R00714, EC 1.2.1.16, 1.2.1.79). Catalysed by succinate-semialdehyde dehydrogenase / glutarate-semialdehyde dehydrogenase: HNI00_07840.
Dopamine => 3,4-Dihydroxyphenylacetaldehyde. Dopamine + H2O + Oxygen <=> 3,4-Dihydroxyphenylacetaldehyde + Ammonia + Hydrogen peroxide (R04300, EC 1.4.3.21, 1.4.3.4). Catalysed by monoamine oxidase: HNI00_10005; primary-amine oxidase: HNI00_06570.
3-Methoxytyramine => 3-Methoxy-4-hydroxyphenylacetaldehyde. 3-Methoxytyramine + H2O + Oxygen <=> 3-Methoxy-4-hydroxyphenylacetaldehyde + Hydrogen peroxide + Ammonia (R04890, EC 1.4.3.4). Catalysed by monoamine oxidase: HNI00_10005.
L-Noradrenaline => 3,4-Dihydroxymandelaldehyde. L-Noradrenaline + H2O + Oxygen <=> 3,4-Dihydroxymandelaldehyde + Ammonia + Hydrogen peroxide (R02532, EC 1.4.3.4). Catalysed by monoamine oxidase: HNI00_10005.
L-Normetanephrine => 3-Methoxy-4-hydroxyphenylglycolaldehyde. L-Normetanephrine + H2O + Oxygen <=> 3-Methoxy-4-hydroxyphenylglycolaldehyde + Ammonia + Hydrogen peroxide (R04893, EC 1.4.3.4). Catalysed by monoamine oxidase: HNI00_10005.
L-Adrenaline => 3,4-Dihydroxymandelaldehyde. L-Adrenaline + H2O + Oxygen <=> 3,4-Dihydroxymandelaldehyde + Methylamine + Hydrogen peroxide (R02919, EC 1.4.3.4). Catalysed by monoamine oxidase: HNI00_10005.
L-Metanephrine => 3-Methoxy-4-hydroxyphenylglycolaldehyde. L-Metanephrine + H2O + Oxygen <=> 3-Methoxy-4-hydroxyphenylglycolaldehyde + Hydrogen peroxide + Methylamine (R04894, EC 1.4.3.4). Catalysed by monoamine oxidase: HNI00_10005.
3,4-Dihydroxyphenylethyleneglycol <=> 3,4-Dihydroxymandelaldehyde. 3,4-Dihydroxyphenylethyleneglycol + NAD+ <=> 3,4-Dihydroxymandelaldehyde + NADH + H+ (R04880, EC 1.1.1.1). Catalysed by acetaldehyde dehydrogenase / alcohol dehydrogenase: adhE (HNI00_16895).

Name of this pathway: Tyrosine metabolism - Thermoleptolyngbya oregonensis
KEGG pathway tog00350
Class: Metabolism > Amino acid metabolism
